# Vesicle trafficking > exocytic trafficking > exocytosis regulation > regulatory protein (SCAMP)

Organism: Tarenaya hassleriana
Source: MapMan bin assignment (PLAZA 5.0)

Genes assigned to this bin (7):
- THA.LOC104826025
- THA.LOC104812729
- THA.LOC104801186
- THA.LOC104814492
- THA.LOC104819079
- THA.LOC104814408
- THA.LOC104804068

Identifier: 22.5.2.2
Parent bin: Vesicle trafficking > exocytic trafficking > exocytosis regulation
